homogalacturonan biosynthesis

Organism: Thellungiella parvula
Source: TparvulaCyc enzyme list, placed on PMN pathways by enzyme name (computationally predicted pathway/genome database)

Steps:
1. a homogalacturonan + UDP-α-D-galacturonate => a homogalacturonan + UDP (EC 2.4.1.43; 2.4.1.43-RXN)
   enzyme: UDP-D-galacturonate:1,4-a-poly-D-galacturonate 4-a-D-galacturonosyltransferase, encoded by TP3G22730, TP6G28630, TP4G13120, TP4G20990, TP4G28480, TP5G00850, TP5G02250, TP5G04050, TP5G11470, TP1G01700, TP1G05510, TP1G11760, TP1G16540, TP1G16550, TP1G17200, TP5G25210, TP1G21520, TP1G29500, TP2G12520, TP6G02030, TP2G17140, TP7G37450, TP3G01100, TP3G01410, TP_UN0083_001, TP3G05180, TP6G16650
2. S-adenosyl-L-methionine + a homogalacturonan => methyl-esterified homogalacturonan + S-adenosyl-L-homocysteine + H+ (EC 2.1.1; RXN-2081)
   no enzyme is linked to this step in the database

Genes (27): TP3G22730, TP6G28630, TP4G13120, TP4G20990, TP4G28480, TP5G00850, TP5G02250, TP5G04050, TP5G11470, TP1G01700, TP1G05510, TP1G11760, TP1G16540, TP1G16550, TP1G17200, TP5G25210, TP1G21520, TP1G29500, TP2G12520, TP6G02030, TP2G17140, TP7G37450, TP3G01100, TP3G01410, TP_UN0083_001, TP3G05180, TP6G16650

Identifier: PWY-1061
Synonyms: pectin biosynthesis
Pathway class: Primary Cell Wall; Polysaccharide Biosynthesis
Linked pathways: UDP-α-D-galacturonate -> UDP-α-D-galacturonate biosynthesis II (from D-galacturonate) -> UDP-α-D-galacturonate biosynthesis I (from UDP-D-glucuronate)
Evidence in the reference record: experimental
References: PMID 11554482, 11553763, 10482684, 10805450, 15563616

Summary (from the reference record of this pathway):
Homogalacturonan (HGA) is a linear chain of 1,4-linked a-D-galacturonic acid residues in which some of the carboxyl groups are methyl esterified. HGA accounts for up to 60% of the pectin found in primary cell walls of all plants. To synthesize HGA, UDP-galacturonate is formed from UDP-glucuronate in the cytosol. UDP- galacturonate is then transported into the Golgi by a proposed UDP- galacturonate:UMP antiporter. The galacturonate residue is transferred onto a growing HGA chain. Some of the newly added galacturonate residues are methyl esterifed at the C-6 carboxyl group. Vesicles containing the newly synthesized HGA are targeted to and fuse with the plasmamembrane thereby releasing the HGA into the exocellular space for subsequent incorporation into the wall.
